EMBL GEMs Desulfosporosinus orientis DSM 765: Vitamins and Cofactor Biosynthesis
Organism: Desulfosporosinus orientis DSM 765
9 reactions and 10 genes.
The model file names no subsystems; reactions are grouped by the subsystem or pathway that their identifiers have in BiGG, VMH, KEGG or MetaCyc, so a group may be only a fragment of its pathway.

reaction | equation | compartment | EC | gene rule | PMID
Acyl Carrier Protein Synthase | CoA + H2O => 2 H+ + Pantetheine 4'-phosphate + Adenosine 3',5'-bisphosphate | cytosol | 3.6.1.- | WP_014183259.1 | -
Futalosine synthase | Chorismate + H+ + IMP + Phosphoenolpyruvate => CO2 + 2 Phosphate + Pyruvate + Futalosine | cytosol | - | WP_014185720.1 | -
Futalosine hydrolase | H2O + Futalosine => Hypoxanthine + De-hypoxanthine futalosine | cytosol | 3.2.2.26 | WP_014183308.1 | -
Dehypoxanthinylfutalosine cyclase | 2 S-Adenosyl-L-methionine + 2 Flavodoxin reduced + De-hypoxanthine futalosine => 2 5'-Deoxyadenosine + 2 Flavodoxin semi oxidized + 2 L-Methionine + Cyclic de-hypoxanthine futalosine | cytosol | - | WP_014185700.1 or WP_042330881.1 | -
1,4-dihydroxy-6-naphthoate synthase | Cyclic de-hypoxanthine futalosine => 1,4-Dihydroxy-2-naphthoate + D-Glyceraldehyde | cytosol | - | WP_014183309.1 | -
5,10-methylenetetrahydrofolate reductase (FADH2) | FADH2 + H+ + 5,10-Methylenetetrahydrofolate => 5-Methyltetrahydrofolate + FAD | cytosol | 1.7.99.5 | WP_014186659.1 | -
Phosphopantothenate-cysteine ligase | D-4'-Phosphopantothenate + CTP + L-Cysteine => N-((R)-4-Phosphopantothenoyl)-L-cysteine + CDP + H+ + Phosphate | cytosol | 6.3.2.5 | WP_014186957.1 | -
Oxygen Independent coproporphyrinogen-III oxidase | 2 S-Adenosyl-L-methionine + Coproporphyrinogen III + 2 NADPH + 2 Ferredoxin (oxidized form 4:2) => 2 CO2 + 2 5'-Deoxyadenosine + 2 H+ + 2 L-Methionine + 2 NADP+ + Protoporphyrinogen IX + 2 Ferredoxin (reduced form 4:2) | cytosol | - | WP_014187208.1 | -
2C-methyl-D-erythritol 2,4 cyclodiphosphate dehydratase | 2-C-methyl-D-erythritol 2,4-cyclodiphosphate + H+ + Ferredoxin (reduced form 4:2) => 1-hydroxy-2-methyl-2-(E)-butenyl 4-diphosphate + H2O + Ferredoxin (oxidized form 4:2) | cytosol | - | WP_014186849.1 | -

Genes: WP_014183259.1, WP_014187208.1, WP_014183309.1, WP_014185700.1, WP_042330881.1, WP_014183308.1, WP_014185720.1, WP_014186849.1, WP_014186659.1, WP_014186957.1